Organism: Mesorhizobium hungaricum. Proteins placed by automatic annotation (unreviewed entries).

Sub-pathway: L-leucine from 3-methyl-2-oxobutanoate
Step 1 of 4: 2-isopropylmalate synthase (EC 2.3.3.13). Genes: leuA (QV13_04385, A0A1C2E926)
  3-methyl-2-oxobutanoate + acetyl-CoA + H2O = (2S)-2-isopropylmalate + CoA + H(+) [RHEA:21524]
Step 2 of 4: 3-isopropylmalate dehydratase (EC 4.2.1.33). Genes: leuC (QV13_26965, A0A1C2DEI3), leuD (QV13_03525, A0A1C2EAB7)
  (2R,3S)-3-isopropylmalate = (2S)-2-isopropylmalate [RHEA:32287]
Step 3 of 4: 3-isopropylmalate dehydrogenase (EC 1.1.1.85). Genes: leuB (QV13_03505, A0A1C2EAA5)
  (2R,3S)-3-isopropylmalate + NAD(+) = 4-methyl-2-oxopentanoate + CO2 + NADH [RHEA:32271]
Step 4 of 4: branched-chain-amino-acid transaminase (EC 2.6.1.42). Genes: QV13_22620 (A0A1C2DCE1)
  L-leucine + 2-oxoglutarate = 4-methyl-2-oxopentanoate + L-glutamate [RHEA:18321]
  L-isoleucine + 2-oxoglutarate = (S)-3-methyl-2-oxopentanoate + L-glutamate [RHEA:24801]
  L-valine + 2-oxoglutarate = 3-methyl-2-oxobutanoate + L-glutamate [RHEA:24813]
Step 4 of 4: branched-chain-amino-acid transaminase (EC 2.6.1.42). Genes: ilvE (QV13_01675, A0A1C2ECR2)
  L-leucine + 2-oxoglutarate = 4-methyl-2-oxopentanoate + L-glutamate [RHEA:18321]
  L-valine + 2-oxoglutarate = 3-methyl-2-oxobutanoate + L-glutamate [RHEA:24813]
  L-isoleucine + 2-oxoglutarate = (S)-3-methyl-2-oxopentanoate + L-glutamate [RHEA:24801]

Pathway: L-leucine biosynthesis (amino-acid biosynthesis) in Mesorhizobium hungaricum.
